EMBL GEMs Chryseobacterium hominis DSM 19326: Sulfur metabolism
Organism: Chryseobacterium hominis DSM 19326
4 reactions and 2 genes.
The model file names no subsystems; reactions are grouped by the subsystem or pathway that their identifiers have in BiGG, VMH, KEGG or MetaCyc, so a group may be only a fragment of its pathway.

reaction | equation | compartment | EC | gene rule | PMID
APSR: Adenosine 5'-phosphosulfate reductase; | Adenosine 5'-phosphosulfate + Reduced thioredoxin → AMP + 2 H+ + Sulfite + Oxidized thioredoxin | cytosol | 1.8.4.10 | WP_089768481.1 | -
SULR3: Sulfite reductase (ferredoxin dependent) | 8 H+ + Sulfite + 3 Ferredoxin (reduced form 4:2) → 3 H2O + Hydrogen sulfide + 3 Ferredoxin (oxidized form 4:2) | cytosol | - | - | -
FDMOtau: FMNH2 dependent monooxygenase | Reduced FMN + O2 + Taurine → Aminoacetaldehyde + FMN + H+ + H2O + Sulfite | cytosol | - | - | -
ALDD31: Aminoacetaldehyde oxidation | Aminoacetaldehyde + H2O + NAD+ → Glycine + 2 H+ + NADH | cytosol | - | WP_089768424.1 | -

Genes: WP_089768424.1, WP_089768481.1